Peptidoglycan biosynthesis in Bifidobacterium parmae

Class: Cell wall biogenesis. Proteins placed by automatic annotation (unreviewed entries).

Member: D-alanine--D-alanine ligase (EC 6.3.2.4). Genes: ddl (Uis4E_0792, A0A2N5J4C6)
  2 D-alanine + ATP = D-alanyl-D-alanine + ADP + phosphate + H(+) [RHEA:11224]
Member: UDP-N-acetylmuramate dehydrogenase (EC 1.3.1.98). Genes: murB (Uis4E_1464, A0A2N5J0F8)
  UDP-N-acetyl-alpha-D-muramate + NADP(+) = UDP-N-acetyl-3-O-(1-carboxyvinyl)-alpha-D-glucosamine + NADPH + H(+) [RHEA:12248]
Member: glutamate racemase (EC 5.1.1.3). Genes: murI (Uis4E_1299, A0A2N5J0R1)
  L-glutamate = D-glutamate [RHEA:12813]
Member: UDP-N-acetylmuramoyl-L-alanine--D-glutamate ligase (EC 6.3.2.9). Genes: murD (Uis4E_1546, A0A2N5IZY4)
  UDP-N-acetyl-alpha-D-muramoyl-L-alanine + D-glutamate + ATP = UDP-N-acetyl-alpha-D-muramoyl-L-alanyl-D-glutamate + ADP + phosphate + H(+) [RHEA:16429]
Member: UDP-N-acetylmuramoyl-L-alanyl-D-glutamate--L-lysine ligase (EC 6.3.2.7). Genes: murE (Uis4E_1247, A0A2N5J325)
  UDP-N-acetyl-alpha-D-muramoyl-L-alanyl-D-glutamate + L-lysine + ATP = UDP-N-acetyl-alpha-D-muramoyl-L-alanyl-gamma-D-glutamyl-L-lysine + ADP + phosphate + H(+) [RHEA:17969]
Member: UDP-N-acetylglucosamine 1-carboxyvinyltransferase (EC 2.5.1.7). Genes: murA (Uis4E_0789, A0A2N5J4B0)
  phosphoenolpyruvate + UDP-N-acetyl-alpha-D-glucosamine = UDP-N-acetyl-3-O-(1-carboxyvinyl)-alpha-D-glucosamine + phosphate [RHEA:18681]
Member: UDP-N-acetylmuramate--L-alanine ligase (EC 6.3.2.8). Genes: murC (Uis4E_1549, A0A2N5J000)
  UDP-N-acetyl-alpha-D-muramate + L-alanine + ATP = UDP-N-acetyl-alpha-D-muramoyl-L-alanine + ADP + phosphate + H(+) [RHEA:23372]
Member: UDP-N-acetylmuramoyl-tripeptide--D-alanyl-D-alanine ligase (EC 6.3.2.10). Genes: murF (Uis4E_1544, A0A2N5IZX5)
  D-alanyl-D-alanine + UDP-N-acetyl-alpha-D-muramoyl-L-alanyl-gamma-D-glutamyl-meso-2,6-diaminopimelate + ATP = UDP-N-acetyl-alpha-D-muramoyl-L-alanyl-gamma-D-glutamyl-meso-2,6-diaminopimeloyl-D-alanyl-D-alanine + ADP + phosphate + H(+) [RHEA:28374]
Member: phospho-N-acetylmuramoyl-pentapeptide-transferase (EC 2.7.8.13). Genes: mraY (Uis4E_1545, A0A2N5IZY1)
  UDP-N-acetyl-alpha-D-muramoyl-L-alanyl-gamma-D-glutamyl-meso-2,6-diaminopimeloyl-D-alanyl-D-alanine + di-trans,octa-cis-undecaprenyl phosphate = di-trans,octa-cis-undecaprenyl diphospho-N-acetyl-alpha-D-muramoyl-L-alanyl-D-glutamyl-meso-2,6-diaminopimeloyl-D-alanyl-D-alanine + UMP [RHEA:28386]
Member: undecaprenyldiphospho-muramoylpentapeptide beta-N-acetylglucosaminyltransferase (EC 2.4.1.227). Genes: murG (Uis4E_1548, A0A2N5IZX8)
  di-trans,octa-cis-undecaprenyl diphospho-N-acetyl-alpha-D-muramoyl-L-alanyl-D-glutamyl-meso-2,6-diaminopimeloyl-D-alanyl-D-alanine + UDP-N-acetyl-alpha-D-glucosamine = di-trans,octa-cis-undecaprenyl diphospho-[N-acetyl-alpha-D-glucosaminyl-(1->4)]-N-acetyl-alpha-D-muramoyl-L-alanyl-D-glutamyl-meso-2,6-diaminopimeloyl-D-alanyl-D-alanine + UDP + H(+) [RHEA:31227]
Member: lipid II isoglutaminyl synthase (glutamine-hydrolyzing) (EC 6.3.5.13); glutaminase (EC 3.5.1.2). Genes: gatD (Uis4E_1075, A0A2N5J3B0)
  beta-D-GlcNAc-(1->4)-Mur2Ac(oyl-L-Ala-gamma-D-Glu-L-Lys-D-Ala-D-Ala)-di-trans,octa-cis-undecaprenyl diphosphate + L-glutamine + ATP + H2O = beta-D-GlcNAc-(1->4)-Mur2Ac(oyl-L-Ala-D-isoglutaminyl-L-Lys-D-Ala-D-Ala)-di-trans,octa-cis-undecaprenyl diphosphate + L-glutamate + ADP + phosphate + H(+) [RHEA:57928]
  L-glutamine + H2O = L-glutamate + NH4(+) [RHEA:15889]
Member: lipid II isoglutaminyl synthase (glutamine-hydrolyzing) (EC 6.3.5.13). Genes: murT (Uis4E_1076, A0A2N5J3B5)
  beta-D-GlcNAc-(1->4)-Mur2Ac(oyl-L-Ala-gamma-D-Glu-L-Lys-D-Ala-D-Ala)-di-trans,octa-cis-undecaprenyl diphosphate + L-glutamine + ATP + H2O = beta-D-GlcNAc-(1->4)-Mur2Ac(oyl-L-Ala-D-isoglutaminyl-L-Lys-D-Ala-D-Ala)-di-trans,octa-cis-undecaprenyl diphosphate + L-glutamate + ADP + phosphate + H(+) [RHEA:57928]
  beta-D-GlcNAc-(1->4)-Mur2Ac(oyl-L-Ala-gamma-D-Glu-L-Lys-D-Ala-D-Ala)-di-trans,octa-cis-undecaprenyl diphosphate + ATP = beta-D-GlcNAc-(1->4)-Mur2Ac(oyl-L-Ala-gamma-D-O-P-Glu-L-Lys-D-Ala-D-Ala)-di-trans,octa-cis-undecaprenyl diphosphate + ADP [RHEA:59488]
  beta-D-GlcNAc-(1->4)-Mur2Ac(oyl-L-Ala-gamma-D-O-P-Glu-L-Lys-D-Ala-D-Ala)-di-trans,octa-cis-undecaprenyl diphosphate + NH4(+) = beta-D-GlcNAc-(1->4)-Mur2Ac(oyl-L-Ala-D-isoglutaminyl-L-Lys-D-Ala-D-Ala)-di-trans,octa-cis-undecaprenyl diphosphate + phosphate + H(+) [RHEA:57932]
Other members. Genes: Uis4E_1914 (A0A2N5IWK5), Uis4E_1182 (A0A2N5J3A3)
